Organism: Hordeum vulgare
Source: MapMan bin assignment (PLAZA 5.0)

Genes assigned to this bin (2):
- Horvu_MOREX_3H01G358800
- Horvu_MOREX_3H01G359500

MapMan bin: Amino acid metabolism > degradation > cysteine > sulfur dioxygenase
Identifier: 4.2.6.2
Parent bin: Amino acid metabolism > degradation > cysteine
